Pathway: Cationic antimicrobial peptide (CAMP) resistance - Actinomadura madurae
KEGG pathway amaz01503
Organism: Actinomadura madurae (Prokaryotes > Bacteria > Actinomycetota > Actinomadura)
Genes are placed on KEGG's reference pathway by orthology. The organism may not use every step.
Class: Human Diseases > Drug resistance: antimicrobial

Cationic antimicrobial peptides (CAMPs) play an important role in host defense against microbial infection and are key components of the innate immune response. These are found among all classes of life ranging from prokaryotes to humans. In addition to the natural peptides, thousands of synthetic variants have been produced. CAMPs weaken the integrity of the bacterial inner and outer membranes and subsequently kill bacterial cells. On the other hand, bacteria have developed a number of mechanisms against CAMPs. These resistance mechanisms include decreased affinity to CAMPs by substitution of anionic cell surface constituents with cationic molecules; biosynthesis and crosslinking of cell envelope components; external trapping mechanisms that bind or neutralize the CAMPs by direct secretion of proteins, or the release of CAMPs binding molecules from the host cell surface; membrane efflux pumps; and production of peptidases.

Genes:
* LUW76_23345: N-acetylmuramoyl-L-alanine amidase [K01448; EC 3.5.1.28]
* LUW76_27665: N-acetylmuramoyl-L-alanine amidase [K01448; EC 3.5.1.28]
* LUW76_26730: peptidylprolyl isomerase [K03767; EC 5.2.1.8]
